Organism: Onchocerca volvulus. Proteins placed by automatic annotation (unreviewed entries).

Other members. Genes: WBGene00245101 (A0A2K6WHK4)

Pathway: N(7)-methylguanine-tRNA biosynthesis (trna modification) in Onchocerca volvulus.
